A KEGG organism pathway
Organism: Avibacterium paragallinarum (Prokaryotes > Bacteria > other Gammaproteobacteria > Avibacterium)
Projected from a reference pathway through KEGG orthologs, so not all of it need apply to this organism.

[Reactions]
Succinate + Quinone => Fumarate + Hydroquinone. Quinone + Succinate <=> Hydroquinone + Fumarate (R02164, EC 1.3.5.1). Catalysed by succinate dehydrogenase flavoprotein subunit: EIA51_04000; succinate dehydrogenase iron-sulfur subunit: EIA51_03995; succinate dehydrogenase subunit C: frdC (EIA51_03990); succinate dehydrogenase subunit D: frdD (EIA51_03985).

[Other genes on the map]
EIA51_10320: NAD(P)/FAD-dependent oxidoreductase [K03885; EC 1.6.5.9]
EIA51_09980: cytochrome bd-I ubiquinol oxidase subunit CydA [K00425; EC 7.1.1.7]
cydB (EIA51_09985): cytochrome d ubiquinol oxidase subunit II [K00426; EC 7.1.1.7]
atpA (EIA51_00445): F0F1 ATP synthase subunit alpha [K02111; EC 7.1.2.2, 7.2.2.1]
atpD (EIA51_00435): F0F1 ATP synthase subunit beta [K02112; EC 7.1.2.2, 7.2.2.1]
EIA51_00440: F0F1 ATP synthase subunit gamma [K02115]
EIA51_00450: F0F1 ATP synthase subunit delta [K02113]
EIA51_00430: F0F1 ATP synthase subunit epsilon [K02114]
EIA51_00465: F0F1 ATP synthase subunit A [K02108]
EIA51_00455: F0F1 ATP synthase subunit B [K02109]
EIA51_00460: F0F1 ATP synthase subunit C [K02110]
EIA51_09210: inorganic diphosphatase [K01507; EC 3.6.1.1]

Name of this pathway: Oxidative phosphorylation - Avibacterium paragallinarum
KEGG pathway apag00190
Class: Metabolism > Energy metabolism

[Modules complete in this genome]
Fumarate reductase, prokaryotes (M00150)
F-type ATPase, prokaryotes and chloroplasts (M00157)
